Organism: Neisseria elongata subsp. glycolytica ATCC 29315. Proteins placed by automatic annotation (unreviewed entries).

Sub-pathway: glycine from L-serine
Step 1 of 1: glycine hydroxymethyltransferase (EC 2.1.2.1). Genes: glyA (NELON_09740, D4DTN6)
  (6R)-5,10-methylene-5,6,7,8-tetrahydrofolate + glycine + H2O = (6S)-5,6,7,8-tetrahydrofolate + L-serine [RHEA:15481]

Pathway: glycine biosynthesis (amino-acid biosynthesis) in Neisseria elongata subsp. glycolytica ATCC 29315.
